Cyanoamino acid metabolism in Cupriavidus pinatubonensis (strain JMP134 / LMG 1197)
Subsystem of Path2Models BMID000000141901, a genome-scale metabolic model of Cupriavidus pinatubonensis (strain JMP134 / LMG 1197). It holds 7 reactions and 16 genes.
The model assigns no subsystems; reactions are grouped by the KEGG pathway of their KEGG reaction, so a group may be only a fragment of its pathway. Arrows are two-way because the pipeline did not curate directions.

- (6R)-5,10-methylenetetrahydrofolate + H2O + glycine <-> L-serine + (6S)-5,6,7,8-tetrahydrofolate in the intracellular. 5,10-Methylenetetrahydrofolate:glycine hydroxymethyltransferase (EC 2.1.2.1), encoded by Reut_A0790 or Reut_B4822 or Reut_A3329 or Reut_B4806 or MetaCyc_GIW3_4898_MONOMER or MetaCyc_GIW3_795_MONOMER.
- H(+) + 2 H2O + alpha-aminopropionitrile <-> NH4(+) + alanine in the intracellular. alpha-Aminopropiononitrile aminohydrolase (EC 3.5.5.1), encoded by Reut_A1028.
- NH4(+) + L-aspartate(1-) <-> L-asparagine zwitterion + H2O in the intracellular. L-Asparagine amidohydrolase (EC 3.5.1.1, 3.5.1.38, 3.5.5.4), encoded by Reut_A2007 or Reut_A1812 or Reut_B5373 or MetaCyc_GIW3_1949_MONOMER or MetaCyc_GIW3_2028_MONOMER.
- H(+) + diphosphate(3-) + AMP + L-asparagine zwitterion <-> NH4(+) + ATP + L-aspartate(1-) in the intracellular. L-aspartate:ammonia ligase (AMP-forming) (EC 6.3.1.1, 6.3.5.4), encoded by Reut_A1812 or Reut_A2007 or Reut_B5373 or MetaCyc_GIW3_5450_MONOMER.
- 2 H2O + gamma-Amino-gamma-cyanobutanoate <-> NH4(+) + glutamate(1-) in the intracellular. gamma-Amino-gamma-cyanobutanoate aminohydrolase (EC 3.5.5.1), encoded by Reut_A1028.
- H2O + gamma-Glutamyl-beta-cyanoalanine <-> H(+) + 3-cyano-L-alaninate + L-glutamate in the intracellular. (5-Glutamyl)-peptide:amino-acid 5-glutamyltransferase (EC 2.3.2.2), encoded by Reut_A0841 or Reut_A1005 or Reut_B3965.
- H2O + gamma-glutamyl-beta-aminopropiononitrile <-> β-aminopropionitrile + L-glutamate in the intracellular. gamma-Glutamyl-beta-aminopropiononitrile amidohydrolase (EC 2.3.2.2), encoded by Reut_A0841 or Reut_A1005 or Reut_B3965.